Organism: Capsicum annuum
Source: MapMan bin assignment (PLAZA 5.0)

Plant sterol pathway (16):
CAN.G1206.5, CAN.G128.10, CAN.G1362.14, CAN.G1489.25, CAN.G170.28, CAN.G1726.4, CAN.G219.54, CAN.G226.21, CAN.G282.74, CAN.G588.104, CAN.G625.34, CAN.G650.2, CAN.G675.20, CAN.G767.35, CAN.G79.46, CAN.G874.37

C4-demethylation complex (12):
CAN.G141.16, CAN.G215.15, CAN.G388.17, CAN.G394.78, CAN.G416.48, CAN.G628.42, CAN.G628.44, CAN.G630.64, CAN.G65.119, CAN.G8.33, CAN.G809.57, CAN.G809.58

Glycosylation (3):
CAN.G1215.2, CAN.G4.32, CAN.G941.42

Esterification (8):
CAN.G1152.6, CAN.G1186.35, CAN.G1186.36, CAN.G1186.37, CAN.G1186.39, CAN.G1270.3, CAN.G337.47, CAN.G389.10

Homeostasis (1):
CAN.G124.21

MapMan bin: Lipid metabolism > phytosterol biosynthesis
Identifier: 5.5
Parent bin: Lipid metabolism
Child terms with annotated genes: Lipid metabolism > phytosterol biosynthesis > plant sterol pathway (16); Lipid metabolism > phytosterol biosynthesis > phytosterol C4-demethylation complex (12); Lipid metabolism > phytosterol biosynthesis > phytosterol glycosylation (3); Lipid metabolism > phytosterol biosynthesis > phytosterol esterification (8); Lipid metabolism > phytosterol biosynthesis > phytosterol homeostasis (1)
